Organism: Dactylococcopsis salina PCC 8305. Proteins placed by automatic annotation (unreviewed entries).

Sub-pathway: S-methyl-5-thio-alpha-D-ribose 1-phosphate from S-methyl-5'-thioadenosine (phosphorylase route)
Step 1 of 1: S-methyl-5'-thioadenosine phosphorylase (EC 2.4.2.28). Genes: mtnP (Dacsa_1673, K9YVI1)
  S-methyl-5'-thioadenosine + phosphate = 5-(methylsulfanyl)-alpha-D-ribose 1-phosphate + adenine [RHEA:11852]

Pathway: L-methionine biosynthesis via salvage pathway (amino-acid biosynthesis) in Dactylococcopsis salina PCC 8305.
